A KEGG organism pathway
Organism: Brucella suis 1330 (Prokaryotes > Bacteria > Alphaproteobacteria > Brucella)
Derived from the reference map by orthology, which does not show that the pathway is active here.

Reactions:
  L-Methionine => S-Adenosyl-L-methionine. Orthophosphate + Diphosphate + S-Adenosyl-L-methionine <=> ATP + L-Methionine + H2O (R00177, EC 2.5.1.6). Catalysed by S-adenosylmethionine synthetase: metK (BS1330_I2154).
  3-Dehydroshikimate => 3,5-Dehydroshikimate. 3-Dehydroshikimate + NADP+ <=> 3,5-Dehydroshikimate + NADPH + H+ (R12885, EC 1.1.1.25). Catalysed by shikimate dehydrogenase: aroE (BS1330_I2063).

Compounds on the reference map, across all species:
S-Adenosyl-L-methionine; Acetyl-CoA; Oxaloacetate; L-Aspartate; L-Methionine; Phosphoenolpyruvate; L-Tryptophan; L-Phenylalanine; L-Tyrosine; Malonyl-CoA; Anthranilate; Agmatine; p-Coumaroyl-CoA; Chorismate; Prephenate; Caffeoyl-CoA; Geranylgeranyl diphosphate; Feruloyl-CoA; trans-Cinnamate; trans,trans-Farnesyl diphosphate; Indole; Shikimate; Coniferyl alcohol; Squalene; Bergaptol; Xanthotoxol; (S)-2,3-Epoxysqualene; 1-O-Galloyl-beta-D-glucose; 3-(2-Hydroxyphenyl)propanoate; Gallate; Scopolin; Bergapten; Scopoletin; trans-2-Hydroxycinnamate; Xanthotoxin; Isopimpinellin; Dihydrocoumarin; 3-Dehydroshikimate; 5-Hydroxyxanthotoxin; Indoleglycerol phosphate; p-Coumaroylagmatine; Pentagalloylglucose; DIMBOA-glucoside; trans-beta-D-Glucosyl-2-hydroxycinnamate; Nicotianamine; (+)-Pinoresinol; cis-2-Hydroxycinnamate; cis-beta-D-Glucosyl-2-hydroxycinnamate; Coumarin; Zeaxanthin; Dronabinol; Cannabidiol; Gramine; Hordatine A; Hordatine B; Crocetin; Crocin; beta-Amyrin; Echinocystic acid; Ginsenoside Rg1; Quillaic acid; Angelicin; Esculetin; Fraxetin; Marmesin; Psoralen; Scoparone; Umbelliferone; Deoxypodophyllotoxin; Dihydroanhydropodorhizol; Lariciresinol; Matairesinol; Cannabidiolic acid; Podophyllotoxin; 3-Hydroxyindolin-2-one; Indolin-2-one; 2'-Deoxymugineic acid; 3''-Deamino-3''-oxonicotianamine; Mugineic acid; 3-Epihydroxymugineic acid; 3-Epihydroxy-2'-deoxymugineic acid; HBOA; DIBOA; DIBOA-glucoside; Picrocrocin; Safranal; Oleanolic acid; trans-Crocetin (beta-D-glucosyl) (beta-D-gentibiosyl) ester; TRIBOA-glucoside; Isoscopoletin; Osthenol; Demethylsuberosin; Secoisolariciresinol; Feruloylagmatine; (+)-Columbianetin; Crocetin dialdehyde; (3S)-3-Hydroxycyclocitral; Dammarenediol-II; beta-D-Glucosyl crocetin; Bis(beta-D-glucosyl) crocetin; beta-D-Gentiobiosyl crocetin; Cannabigerolate; 3,5,7-Trioxododecanoyl-CoA; 2,4-Dihydroxy-6-pentylbenzoate; (-)-Lariciresinol; (-)-Pinoresinol; (+)-Secoisolariciresinol; Ginsenoside Rb1; Protopanaxadiol; Protopanaxatriol; Ginsenoside Rd; Ginsenoside Rg3; Ginsenoside F2; Ginsenoside F1; beta-Citraurin; Bursehernin; (-)-5'-Demethylyatein; Pluviatolide; 6-Hydroxyferuloyl-CoA; 3-(Aminomethyl)indole; (1H-Indol-3-yl)-N-methylmethanamine; Delta9-Tetrahydrocannabinolate; Sideretin; 2,4-Dihydroxycinnamoyl-CoA; Ginsenoside C-K; (20S)-Ginsenoside Rh2; Ginsenoside Rh1; Bergamottin; Epoxybergamottin; 6',7'-Dihydroxybergamottin; 3,5-Dehydroshikimate; 5,8-Dihydroxypsoralen; 8-Hydroxybergapten; 6,7,8-Trihydroxycoumarin; Quillaic acid 3-O-beta-D-glucuronide; Quillaic acid 3-O-beta-D-galactosyl-1,2-beta-D-glucuronide; Quillaic acid 3-O-beta-D-xylosyl-1,3-(beta-D-galactosyl-1,2)-beta-D-glucuronide; Quillaic acid 3-O-alpha-L-rhamnosyl-1,3-(beta-D-galactosyl-1,2)-beta-D-glucuronide; Quillaic acid 3-O-beta-D-xylosyl-1,3-(beta-D-galactosyl-1,2)-beta-D-glucuronide-28-O-beta-D-fucoside; Quillaic acid 3-O-alpha-L-rhamnosyl-1,3-(beta-D-galactosyl-1,2)-beta-D-glucuronide-28-O-beta-D-fucoside; Quillaic acid 3-O-beta-D-xylosyl-1,3-(beta-D-galactosyl-1,2)-beta-D-glucuronide-28-O-alpha-L-rhamnosyl-1,2-beta-D-fucoside; Quillaic acid 3-O-alpha-L-rhamnosyl-1,3-(beta-D-galactosyl-1,2)-beta-D-glucuronide-28-O-alpha-L-rhamnosyl-1,2-beta-D-fucoside; Quillaic acid 3-O-beta-D-xylosyl-1,3-(beta-D-galactosyl-1,2)-beta-D-glucuronide-28-O-beta-D-xylosyl-1,4-alpha-L-rhamnosyl-1,2-beta-D-fucoside; Quillaic acid 3-O-alpha-L-rhamnosyl-1,3-(beta-D-galactosyl-1,2)-beta-D-glucuronide-28-O-beta-D-xylosyl-1,4-alpha-L-rhamnosyl-1,2-beta-D-fucoside; Quillaic acid 3-O-beta-D-xylosyl-1,3-(beta-D-galactosyl-1,2)-beta-D-glucuronide-28-O-beta-D-xylosyl-1,3-beta-D-xylosyl-1,4-alpha-L-rhamnosyl-1,2-beta-D-fucoside; Quillaic acid 3-O-alpha-L-rhamnosyl-1,3-(beta-D-galactosyl-1,2)-beta-D-glucuronide-28-O-beta-D-xylosyl-1,3-beta-D-xylosyl-1,4-alpha-L-rhamnosyl-1,2-beta-D-fucoside; Quillaic acid 3-O-beta-D-xylosyl-1,3-(beta-D-galactosyl-1,2)-beta-D-glucuronide-28-O-beta-D-apiosyl-1,3-beta-D-xylosyl-1,4-alpha-L-rhamnosyl-1,2-beta-D-fucoside; Quillaic acid 3-O-alpha-L-rhamnosyl-1,3-(beta-D-galactosyl-1,2)-beta-D-glucuronide-28-O-beta-D-apiosyl-1,3-beta-D-xylosyl-1,4-alpha-L-rhamnosyl-1,2-beta-D-fucoside; Quillaic acid 3-O-beta-D-xylosyl-1,3-(beta-D-galactosyl-1,2)-beta-D-glucuronide 28-O-beta-D-apiosyl-1,3-beta-D-xylosyl-1,4-(beta-D-glucosyl-1,3)-alpha-L-rhamnosyl-1,2-(alpha-L-rhamnosyl-1,3)-4-O-acetyl-beta-D-fucoside

The pathway described above: Biosynthesis of various plant secondary metabolites - Brucella suis 1330
KEGG pathway bsi00999
Class: Metabolism > Biosynthesis of other secondary metabolites

Related pathways:
  Glycolysis / Gluconeogenesis; Citrate cycle (TCA cycle); Cysteine and methionine metabolism; Phenylalanine, tyrosine and tryptophan biosynthesis; Terpenoid backbone biosynthesis
